# Butanoate metabolism - Stieleria maiorica
KEGG pathway smam00650
Organism: Stieleria maiorica (Prokaryotes > Bacteria > Planctomycetota > Stieleria)
Derived from the reference map by orthology, which does not show that the pathway is active here.
Class: Metabolism > Carbohydrate metabolism

GABA (gamma-Aminobutyrate) shunt (module M00027, partly present):
(1) L-Glutamate => 4-Aminobutanoate. Reaction R00261. No gene is listed for this step.
(2) 4-Aminobutanoate <=> Succinate semialdehyde. 4-Aminobutanoate + 2-Oxoglutarate <=> Succinate semialdehyde + L-Glutamate (R01648, EC 2.6.1.19). Catalysed by 4-aminobutyrate aminotransferase: davT (Mal15_05120).
(3) Succinate semialdehyde => Succinate. Succinate semialdehyde + NAD+ + H2O <=> Succinate + NADH + H+ (R00713, EC 1.2.1.16). Catalysed by succinate-semialdehyde dehydrogenase / glutarate-semialdehyde dehydrogenase: gabD1 (Mal15_47150). Alternatively: Succinate semialdehyde + NADP+ + H2O <=> Succinate + NADPH + H+ (R00714, EC 1.2.1.16, 1.2.1.79). Catalysed by succinate-semialdehyde dehydrogenase / glutarate-semialdehyde dehydrogenase: gabD1.

Further reactions:
  Acetyl-CoA <=> Acetoacetyl-CoA. 2 Acetyl-CoA <=> CoA + Acetoacetyl-CoA (R00238, EC 2.3.1.16, 2.3.1.9). Catalysed by acetyl-CoA C-acetyltransferase: thlA (Mal15_28960), bktB (Mal15_48370).
  Acetoacetate => Acetoacetyl-CoA. ATP + Acetoacetate + CoA <=> AMP + Diphosphate + Acetoacetyl-CoA (R01357, EC 6.2.1.16). Catalysed by acetoacetyl-CoA synthetase: acsA_2 (Mal15_56570).
  Succinate <=> Fumarate. Quinone + Succinate <=> Hydroquinone + Fumarate (R02164, EC 1.3.5.1). Catalysed by succinate dehydrogenase flavoprotein subunit: frdA (Mal15_34200); succinate dehydrogenase iron-sulfur subunit: frdB_1 (Mal15_18700), frdB_2 (Mal15_34210); succinate dehydrogenase cytochrome b subunit: sdhC (Mal15_34190).
  Pyruvate => (S)-2-Acetolactate. (S)-2-Acetolactate + CO2 <=> 2 Pyruvate (R00226, EC 2.2.1.6). Catalysed by acetolactate synthase I/II/III large subunit: ilvG (Mal15_45700); acetolactate synthase I/III small subunit: ilvH (Mal15_09760).
  Pyruvate => Acetyl-CoA. 2 Reduced ferredoxin + Acetyl-CoA + CO2 + 2 H+ <=> 2 Oxidized ferredoxin + Pyruvate + CoA (R01196, EC 1.2.7.1, 1.2.7.11). Catalysed by 2-oxoglutarate/2-oxoacid ferredoxin oxidoreductase subunit alpha: korA (Mal15_26340); 2-oxoglutarate/2-oxoacid ferredoxin oxidoreductase subunit beta: korB (Mal15_26350); pyruvate-ferredoxin/flavodoxin oxidoreductase: nifJ (Mal15_42790).
  Crotonoyl-CoA <=> (S)-3-Hydroxybutanoyl-CoA. (S)-3-Hydroxybutanoyl-CoA <=> Crotonoyl-CoA + H2O (R03026, EC 4.2.1.150, 4.2.1.17). Catalysed by short-chain-enoyl-CoA hydratase: caiD (Mal15_67230); 3-hydroxyacyl-CoA dehydrogenase / enoyl-CoA hydratase / 3-hydroxybutyryl-CoA epimerase: fadJ (Mal15_28950).
  (S)-3-Hydroxybutanoyl-CoA <=> Acetoacetyl-CoA. (S)-3-Hydroxybutanoyl-CoA + NAD+ <=> Acetoacetyl-CoA + NADH + H+ (R01975, EC 1.1.1.35). Catalysed by 3-hydroxyacyl-CoA dehydrogenase / enoyl-CoA hydratase / 3-hydroxybutyryl-CoA epimerase: fadJ.
  (S)-3-Hydroxybutanoyl-CoA <=> (R)-3-Hydroxybutanoyl-CoA (R03276, EC 5.1.2.3). Catalysed by 3-hydroxyacyl-CoA dehydrogenase / enoyl-CoA hydratase / 3-hydroxybutyryl-CoA epimerase: fadJ.
  (R)-3-Hydroxybutanoyl-CoA <=> Acetoacetyl-CoA. (R)-3-Hydroxybutanoyl-CoA + NADP+ <=> Acetoacetyl-CoA + NADPH + H+ (R01977, EC 1.1.1.36). Catalysed by acetoacetyl-CoA reductase: fabG_7 (Mal15_48380).
  (R)-3-Hydroxybutanoyl-CoA <=> Poly-beta-hydroxybutyrate. n (R)-3-Hydroxybutanoyl-CoA <=> Poly-beta-hydroxybutyrate + n CoA (R04254, EC 2.3.1.304). Catalysed by poly[(R)-3-hydroxyalkanoate] polymerase subunit PhaC: phbC_1 (Mal15_48310), phbC_2 (Mal15_48400).
  Glutaconyl-1-CoA => Crotonoyl-CoA. Glutaconyl-1-CoA <=> Crotonoyl-CoA + CO2 (R03028, EC 1.3.8.6, 7.2.4.5). Catalysed by carboxybiotin decarboxylase: gcdB_1 (Mal15_48490), gcdB_2 (Mal15_68430); glutaconyl-CoA/methylmalonyl-CoA decarboxylase subunit gamma: gcdC (Mal15_48470); glutaconyl-CoA/methylmalonyl-CoA decarboxylase subunit delta: Mal15_48480.
